MapMan bin: Cytoskeleton organisation > nuclear dynamics > nuclear movement > myosin-SUN-WIP adaptor (WIT)
Species: Setaria italica
Database: MapMan bin assignment (PLAZA 5.0)
Identifier: 20.4.2.2
Parent bin: Cytoskeleton organisation > nuclear dynamics > nuclear movement

Genes assigned to this bin (2):
- Seita.5G004700
- Seita.3G083800
